Paraburkholderia_fungorum_MAG_05__testmultiplegenomes_RAST_fbamodel_SEED_model (TheMEMOLab/SalmonMicrobialGenomeAtlas_SMGA): Histidine metabolism
Organism: Paraburkholderia fungorum
17 reactions and 39 genes.
The model file names no subsystems; reactions are grouped by the subsystem or pathway that their identifiers have in BiGG, VMH, KEGG or MetaCyc, so a group may be only a fragment of its pathway.

- 2-Oxoglutarate + L-histidinol-phosphate <=> L-Glutamate + imidazole acetol-phosphate in the cytosol_0. 5-Amino-2-oxopentanoate:2-oxoglutarate aminotransferase (EC 2.6.1.9), encoded by Paraburkholderia_fungorum_MAG_05__testmultiplegenomes.RAST.CDS.4208 and (Paraburkholderia_fungorum_MAG_05__testmultiplegenomes.RAST.CDS.996 or Paraburkholderia_fungorum_MAG_05__testmultiplegenomes.RAST.CDS.8247).
- H2O + N-Formyl-L-glutamate <=> L-Glutamate + Formate in the cytosol_0. N-Formyl-L-glutamate amidohydrolase (EC 3.5.1.68), encoded by Paraburkholderia_fungorum_MAG_05__testmultiplegenomes.RAST.CDS.6921.
- L-Glutamate + Formamide => H2O + N-Formimino-L-glutamate in the cytosol_0. N-Formimino-L-glutamate formiminohydrolase (EC 3.5.3.8), encoded by Paraburkholderia_fungorum_MAG_05__testmultiplegenomes.RAST.CDS.5742.
- H2O + N-Formimino-L-glutamate <=> NH3 + N-Formyl-L-glutamate in the cytosol_0. N-Formimino-L-glutamate iminohydrolase (EC 3.5.3.13), encoded by Paraburkholderia_fungorum_MAG_05__testmultiplegenomes.RAST.CDS.6922.
- ATP + PRPP => PPi + H+ + Phosphoribosyl-ATP in the cytosol_0. 1 5 phospho D ribosyl ATP diphosphate phospho alpha D ribosyl transferase (EC 2.4.2.17), encoded by Paraburkholderia_fungorum_MAG_05__testmultiplegenomes.RAST.CDS.2670 or Paraburkholderia_fungorum_MAG_05__testmultiplegenomes.RAST.CDS.994.
- H2O + Phosphoribosyl-ATP => PPi + 2 H+ + Phosphoribosyl-AMP in the cytosol_0. Phosphoribosyl-ATP pyrophosphohydrolase (EC 3.6.1.31), encoded by Paraburkholderia_fungorum_MAG_05__testmultiplegenomes.RAST.CDS.1003.
- H2O + Phosphoribosyl-AMP <=> phosphoribosylformiminoaicar-phosphate in the cytosol_0. 1-(5-phospho-D-ribosyl)-AMP 1,6-hydrolase (EC 3.5.4.19), encoded by Paraburkholderia_fungorum_MAG_05__testmultiplegenomes.RAST.CDS.1002.
- H+ + phosphoribosylformiminoaicar-phosphate <=> phosphoribulosylformimino-AICAR-phosphate in the cytosol_0. N 5 Phospho D ribosylformimino 5 amino 1 5 phospho D ribosyl 4 imidazolecarboxamide ketol isomerase (EC 5.3.1.16), encoded by Paraburkholderia_fungorum_MAG_05__testmultiplegenomes.RAST.CDS.1000.
- L-Glutamine + phosphoribulosylformimino-AICAR-phosphate => L-Glutamate + 2 H+ + D-erythro-imidazol-glycerol-phosphate + AICAR in the cytosol_0. Imidazole-glycerol-3-phosphate synthase (EC 2.4.2.-, 4.1.3.-, 4.3.2.10), encoded by Paraburkholderia_fungorum_MAG_05__testmultiplegenomes.RAST.CDS.999 or Paraburkholderia_fungorum_MAG_05__testmultiplegenomes.RAST.CDS.1001.
- D-erythro-imidazol-glycerol-phosphate => H2O + imidazole acetol-phosphate in the cytosol_0. D-erythro-1-(Imidazol-4-yl)glycerol 3-phosphate hydro-lyase (EC 4.2.1.19), encoded by Paraburkholderia_fungorum_MAG_05__testmultiplegenomes.RAST.CDS.997.
- H2O + L-histidinol-phosphate => Phosphate + L-Histidinol in the cytosol_0. L-Histidinol-phosphate phosphohydrolase (EC 3.1.3.15), encoded by Paraburkholderia_fungorum_MAG_05__testmultiplegenomes.RAST.CDS.4875.
- NAD + L-Histidinol <=> NADH + H+ + L-Histidinal in the cytosol_0. L-Histidinol:NAD+ oxidoreductase (EC 1.1.1.23), encoded by Paraburkholderia_fungorum_MAG_05__testmultiplegenomes.RAST.CDS.995.
- H2O + NAD + L-Histidinal => NADH + 2 H+ + L-Histidine in the cytosol_0. L-Histidinal:NAD+ oxidoreductase (EC 1.1.1.23), encoded by Paraburkholderia_fungorum_MAG_05__testmultiplegenomes.RAST.CDS.995.
- L-Histidine => NH3 + Urocanate in the cytosol_0. L histidine ammonia lyase urocanate forming (EC 4.3.1.3), encoded by Paraburkholderia_fungorum_MAG_05__testmultiplegenomes.RAST.CDS.6927 or Paraburkholderia_fungorum_MAG_05__testmultiplegenomes.RAST.CDS.5998.
- H+ + 4-Imidazolone-5-propanoate <=> H2O + Urocanate in the cytosol_0. 4,5-Dihydro-4-oxo-5-imidazolepropanoate hydro-lyase (EC 4.2.1.49), encoded by Paraburkholderia_fungorum_MAG_05__testmultiplegenomes.RAST.CDS.6925.
- H2O + H+ + 4-Imidazolone-5-propanoate => N-Formimino-L-glutamate in the cytosol_0. 4-imidazolone-5-propanoate amidohydrolase (EC 3.5.2.7), encoded by Paraburkholderia_fungorum_MAG_05__testmultiplegenomes.RAST.CDS.6923.
- H2O + NAD + Imidazole acetaldehyde => NADH + 2 H+ + 4-Imidazoleacetate in the cytosol_0. Imidazole acetaldehyde:NAD+ oxidoreductase (EC 1.2.1.3), encoded by Paraburkholderia_fungorum_MAG_05__testmultiplegenomes.RAST.CDS.4095 or Paraburkholderia_fungorum_MAG_05__testmultiplegenomes.RAST.CDS.3706 or Paraburkholderia_fungorum_MAG_05__testmultiplegenomes.RAST.CDS.3984 or Paraburkholderia_fungorum_MAG_05__testmultiplegenomes.RAST.CDS.5611 or Paraburkholderia_fungorum_MAG_05__testmultiplegenomes.RAST.CDS.9469 or Paraburkholderia_fungorum_MAG_05__testmultiplegenomes.RAST.CDS.8875 or Paraburkholderia_fungorum_MAG_05__testmultiplegenomes.RAST.CDS.1349 or Paraburkholderia_fungorum_MAG_05__testmultiplegenomes.RAST.CDS.7555 or Paraburkholderia_fungorum_MAG_05__testmultiplegenomes.RAST.CDS.851 or Paraburkholderia_fungorum_MAG_05__testmultiplegenomes.RAST.CDS.9015 or Paraburkholderia_fungorum_MAG_05__testmultiplegenomes.RAST.CDS.7078 or Paraburkholderia_fungorum_MAG_05__testmultiplegenomes.RAST.CDS.6796 or Paraburkholderia_fungorum_MAG_05__testmultiplegenomes.RAST.CDS.7493 or Paraburkholderia_fungorum_MAG_05__testmultiplegenomes.RAST.CDS.5939 or Paraburkholderia_fungorum_MAG_05__testmultiplegenomes.RAST.CDS.1497 or Paraburkholderia_fungorum_MAG_05__testmultiplegenomes.RAST.CDS.8172 or Paraburkholderia_fungorum_MAG_05__testmultiplegenomes.RAST.CDS.1691 or Paraburkholderia_fungorum_MAG_05__testmultiplegenomes.RAST.CDS.4783 or Paraburkholderia_fungorum_MAG_05__testmultiplegenomes.RAST.CDS.8157.